# P2RY1
Organism: Homo sapiens
Evidence: text mining, prediction, high-throughput screens or automatic expansion of pathway diagrams; not curated as such by hand
Identifier: P47900
Protein name: P2Y purinoceptor 1

Text-mined or predicted regulation:
- NFKB1 complex induces transcription of P2RY1 [ExTRI; PMID 19734210]
- NFKB1+NFKB2 complex induces transcription of P2RY1 [ExTRI; PMID 19734210]
- NFKB1+REL complex induces transcription of P2RY1 [ExTRI; PMID 19734210]
- NFKB1+RELA complex induces transcription of P2RY1 [ExTRI; PMID 19734210]
- NFKB1+RELB complex induces transcription of P2RY1 [ExTRI; PMID 19734210]
- NFKB2 complex induces transcription of P2RY1 [ExTRI; PMID 19734210]
- NFKB2+REL complex induces transcription of P2RY1 [ExTRI; PMID 19734210]
- NFKB2+RELA complex induces transcription of P2RY1 [ExTRI; PMID 19734210]
- NFKB2+RELB complex induces transcription of P2RY1 [ExTRI; PMID 19734210]
- REL complex induces transcription of P2RY1 [ExTRI; PMID 19734210]
- RELA complex induces transcription of P2RY1 [ExTRI; PMID 19734210]
- RELA+RELB complex induces transcription of P2RY1 [ExTRI; PMID 19734210]
- RELB complex induces transcription of P2RY1 [ExTRI; PMID 19734210]
- REL+RELA complex induces transcription of P2RY1 [ExTRI; PMID 19734210]
- REL+RELB complex induces transcription of P2RY1 [ExTRI; PMID 19734210]
- Transcription factors without a cited paper, each regulates transcription of P2RY1: CTCF, E2F4, FOS, FOXA1, GATA3, PRDM14, TAL1 [PAZAR, DoRothEA confidence D]; ETV1 [ReMap, DoRothEA confidence D]